Pathway: Glycine, serine and threonine metabolism - Planococcus versutus
KEGG pathway pll00260
Organism: Planococcus versutus (Prokaryotes > Bacteria > Bacilli > Planococcus)
Derived from the reference map by orthology, which does not show that the pathway is active here.
Class: Metabolism > Amino acid metabolism

Serine is derived from 3-phospho-D-glycerate, an intermediate of glycolysis, and glycine is derived from serine. Threonine is an essential amino acid, which animals cannot synthesize. In bacteria and plants, threonine is derived from aspartate.

Threonine biosynthesis, aspartate => homoserine => threonine (module M00018, complete in this genome)
1) L-Aspartate => 4-Phospho-L-aspartate. ATP + L-Aspartate <=> ADP + 4-Phospho-L-aspartate (R00480, EC 2.7.2.4). Catalysed by aspartate kinase: I858_001125, I858_011950.
2) 4-Phospho-L-aspartate => L-Aspartate 4-semialdehyde. L-Aspartate 4-semialdehyde + Orthophosphate + NADP+ <=> 4-Phospho-L-aspartate + NADPH + H+ (R02291, EC 1.2.1.11). Catalysed by aspartate-semialdehyde dehydrogenase: I858_013455.
3) L-Aspartate 4-semialdehyde <=> L-Homoserine. L-Homoserine + NAD+ <=> L-Aspartate 4-semialdehyde + NADH + H+ (R01773, EC 1.1.1.3). Catalysed by homoserine dehydrogenase: I858_011955. Alternatively: L-Homoserine + NADP+ <=> L-Aspartate 4-semialdehyde + NADPH + H+ (R01775, EC 1.1.1.3). Catalysed by homoserine dehydrogenase: I858_011955.
4) L-Homoserine => O-Phospho-L-homoserine. ATP + L-Homoserine <=> ADP + O-Phospho-L-homoserine (R01771, EC 2.7.1.39). Catalysed by homoserine kinase: I858_011965.
5) O-Phospho-L-homoserine => L-Threonine. O-Phospho-L-homoserine + H2O <=> L-Threonine + Orthophosphate (R01466, EC 4.2.3.1). Catalysed by threonine synthase: I858_011960.

Glycine cleavage system (module M00621, complete in this genome)
1) Glycine + Lipoylprotein <=> [Protein]-S8-aminomethyldihydrolipoyllysine + CO2 (R03425, EC 1.4.4.2). Catalysed by glycine cleavage system P protein (glycine dehydrogenase) subunit 1: I858_015310; glycine cleavage system P protein (glycine dehydrogenase) subunit 2: I858_015315.
2) [Protein]-S8-aminomethyldihydrolipoyllysine + Tetrahydrofolate <=> Dihydrolipoylprotein + 5,10-Methylenetetrahydrofolate + Ammonia (R04125, EC 2.1.2.10). Catalysed by glycine cleavage system T protein (aminomethyltransferase): I858_015305.
3) Dihydrolipoylprotein => Lipoylprotein. Dihydrolipoylprotein + NAD+ <=> Lipoylprotein + NADH + H+ (R03815, EC 1.8.1.4). Catalysed by dihydrolipoyl dehydrogenase: I858_015445, I858_012705.
4) From the substrate of step 2: Glycine + Tetrahydrofolate => Ammonia + 5,10-Methylenetetrahydrofolate. Glycine + Tetrahydrofolate + NAD+ <=> 5,10-Methylenetetrahydrofolate + Ammonia + CO2 + NADH + H+ (R01221, EC 1.4.1.27). Catalysed by glycine cleavage system P protein (glycine dehydrogenase) subunit 1: I858_015310; glycine cleavage system P protein (glycine dehydrogenase) subunit 2: I858_015315; dihydrolipoyl dehydrogenase: I858_015445, I858_012705; glycine cleavage system T protein (aminomethyltransferase): I858_015305; glycine cleavage system H protein: I858_002345.

Serine biosynthesis, glycerate-3P => serine (module M00020, partly present)
1) 3-Phospho-D-glycerate <=> 3-Phosphonooxypyruvate. 3-Phospho-D-glycerate + NAD+ <=> 3-Phosphonooxypyruvate + NADH + H+ (R01513, EC 1.1.1.95). Catalysed by D-3-phosphoglycerate dehydrogenase / 2-oxoglutarate reductase: I858_008590, I858_009910.
2) 3-Phosphonooxypyruvate <=> O-Phospho-L-serine. Reaction R04173. No gene is listed for this step.
3) O-Phospho-L-serine => L-Serine. O-Phospho-L-serine + H2O <=> L-Serine + Orthophosphate (R00582, EC 3.1.3.3). Catalysed by phosphoserine phosphatase: I858_009915.

Further reactions
  Glycine <=> L-Serine. 5,10-Methylenetetrahydrofolate + Glycine + H2O <=> Tetrahydrofolate + L-Serine (R00945, EC 2.1.2.1). Catalysed by glycine hydroxymethyltransferase: I858_010765.
  L-Serine => Pyruvate. L-Serine <=> Pyruvate + Ammonia (R00220, EC 4.3.1.17, 4.3.1.19). Catalysed by L-serine dehydratase: I858_013195, I858_013200; threonine dehydratase: I858_015965.
  L-Cystathionine <=> L-Cysteine. L-Cystathionine + H2O <=> L-Cysteine + Ammonia + 2-Oxobutanoate (R01001, EC 4.4.1.1). Catalysed by cystathionine gamma-lyase / homocysteine desulfhydrase: I858_010425.
  L-Threonine <=> Glycine. L-Threonine <=> Glycine + Acetaldehyde (R00751, EC 4.1.2.48). Catalysed by threonine aldolase: I858_011345.
  Glycine <=> L-2-Amino-3-oxobutanoic acid. Acetyl-CoA + Glycine <=> CoA + L-2-Amino-3-oxobutanoic acid (R00371, EC 2.3.1.29). Catalysed by glycine C-acetyltransferase: I858_010430.
  Aminoacetone => Methylglyoxal. Aminoacetone + H2O + Oxygen <=> Methylglyoxal + Ammonia + Hydrogen peroxide (R02529, EC 1.4.3.4). Catalysed by monoamine oxidase: I858_001785.
  Glycine <=> L-Allothreonine. L-Allothreonine <=> Glycine + Acetaldehyde (R06171, EC 4.1.2.48). Catalysed by threonine aldolase: I858_011345.
  L-Threonine => 2-Oxobutanoate. L-Threonine <=> 2-Oxobutanoate + Ammonia (R00996, EC 4.3.1.19). Catalysed by threonine dehydratase: I858_015965.
  D-Serine <=> Pyruvate. D-Serine <=> Pyruvate + Ammonia (R00221, EC 4.3.1.18). Catalysed by D-serine dehydratase: I858_013095.
  L-Serine => Phosphatidylserine. CDP-diacylglycerol + L-Serine <=> CMP + Phosphatidylserine (R01800, EC 2.7.8.8). Catalysed by CDP-diacylglycerol---serine O-phosphatidyltransferase: I858_000675.
  L-Serine => L-Tryptophan. L-Serine + Indoleglycerol phosphate <=> L-Tryptophan + D-Glyceraldehyde 3-phosphate + H2O (R02722, EC 4.2.1.20). Catalysed by tryptophan synthase alpha chain: I858_005500; tryptophan synthase beta chain: I858_005505.
  D-Glycerate <=> Hydroxypyruvate. D-Glycerate + NAD+ <=> Hydroxypyruvate + NADH + H+ (R01388, EC 1.1.1.81). Catalysed by glyoxylate/hydroxypyruvate/2-ketogluconate reductase: I858_009015.
  D-Glycerate <=> Hydroxypyruvate. D-Glycerate + NADP+ <=> Hydroxypyruvate + NADPH + H+ (R01392, EC 1.1.1.79, 1.1.1.81). Catalysed by glyoxylate/hydroxypyruvate/2-ketogluconate reductase: I858_009015.
  D-Glycerate => 2-Phospho-D-glycerate. D-Glycerate + ATP <=> 2-Phospho-D-glycerate + ADP (R08572, EC 2.7.1.165). Catalysed by glycerate 2-kinase: I858_004170.
  2-Phospho-D-glycerate <=> 3-Phospho-D-glycerate (R01518, EC 5.4.2.11, 5.4.2.12). Catalysed by 2,3-bisphosphoglycerate-dependent phosphoglycerate mutase: I858_009685; 2,3-bisphosphoglycerate-independent phosphoglycerate mutase: I858_002430; 2,3-bisphosphoglycerate-dependent phosphoglycerate mutase: I858_008185.

Modules complete in this genome
  Threonine biosynthesis, aspartate => homoserine => threonine (M00018)
  Glycine cleavage system (M00621)
